Pathway: beta-Alanine metabolism - Paenibacillus konkukensis
KEGG pathway pkp00410
Organism: Paenibacillus konkukensis (Prokaryotes > Bacteria > Bacilli > Paenibacillus)
Genes are placed on KEGG's reference pathway by orthology. The organism may not use every step.
Class: Metabolism > Metabolism of other amino acids

Reactions
3-Oxopropanoate => Acetyl-CoA. 3-Oxopropanoate + CoA + NAD+ <=> Acetyl-CoA + CO2 + NADH + H+ (R00705, EC 1.2.1.18, 1.2.1.27). Catalysed by malonate-semialdehyde dehydrogenase (acetylating) / methylmalonate-semialdehyde dehydrogenase: iolA (SK3146_02688).
3-Oxopropanoate => Acetyl-CoA. 3-Oxopropanoate + CoA + NADP+ <=> Acetyl-CoA + CO2 + NADPH + H+ (R00706, EC 1.2.1.18). Catalysed by malonate-semialdehyde dehydrogenase (acetylating) / methylmalonate-semialdehyde dehydrogenase: iolA.
beta-Alanine => Pantothenate. ATP + (R)-Pantoate + beta-Alanine <=> AMP + Diphosphate + Pantothenate (R02473, EC 6.3.2.1). Catalysed by pantoate--beta-alanine ligase: panC (SK3146_01042).
L-Aspartate => beta-Alanine. L-Aspartate <=> beta-Alanine + CO2 (R00489, EC 4.1.1.11). Catalysed by aspartate 1-decarboxylase: panD_1 (SK3146_01041), panD_2 (SK3146_01272).
